A KEGG organism pathway
Organism: Candidatus Absconditicoccus praedator (Prokaryotes > Bacteria > Bacteria incertae sedis > Absconditicoccus)
Projected from a reference pathway through KEGG orthologs, so not all of it need apply to this organism.

[Genes]
HLG78_03360: S1 RNA-binding domain-containing protein [K02945]
rpsB (HLG78_00080): 30S ribosomal protein S2 [K02967]
rpsC (HLG78_01360): 30S ribosomal protein S3 [K02982]
rpsD (HLG78_01810): 30S ribosomal protein S4 [K02986]
rpsE (HLG78_01305): 30S ribosomal protein S5 [K02988]
HLG78_00065: 30S ribosomal protein S6 [K02990]
rpsG (HLG78_03655): 30S ribosomal protein S7 [K02992]
rpsH (HLG78_01320): 30S ribosomal protein S8 [K02994]
rpsI (HLG78_01790): 30S ribosomal protein S9 [K02996]
rpsJ (HLG78_01395): 30S ribosomal protein S10 [K02946]
rpsK (HLG78_01815): 30S ribosomal protein S11 [K02948]
rpsL (HLG78_03660): 30S ribosomal protein S12 [K02950]
rpsM (HLG78_01820): 30S ribosomal protein S13 [K02952]
HLG78_01325: type Z 30S ribosomal protein S14 [K02954]
rpsO (HLG78_03365): 30S ribosomal protein S15 [K02956]
rpsP (HLG78_03060): 30S ribosomal protein S16 [K02959]
rpsQ (HLG78_01345): 30S ribosomal protein S17 [K02961]
rpsR (HLG78_00055): 30S ribosomal protein S18 [K02963]
rpsS (HLG78_01370): 30S ribosomal protein S19 [K02965]
rpsT (HLG78_01585): 30S ribosomal protein S20 [K02968]
HLG78_03900: 50S ribosomal protein L1 [K02863]
rplB (HLG78_01375): 50S ribosomal protein L2 [K02886]
rplC (HLG78_01390): 50S ribosomal protein L3 [K02906]
rplD (HLG78_01385): 50S ribosomal protein L4 [K02926]
rplE (HLG78_01330): 50S ribosomal protein L5 [K02931]
rplF (HLG78_01315): 50S ribosomal protein L6 [K02933]
rplI (HLG78_02645): 50S ribosomal protein L9 [K02939]
HLG78_00090: 50S ribosomal protein L10 [K02864]
HLG78_03895: 50S ribosomal protein L11 [K02867]
rplL (HLG78_00085): 50S ribosomal protein L7/L12 [K02935]
rplM (HLG78_01795): 50S ribosomal protein L13 [K02871]
rplN (HLG78_01340): 50S ribosomal protein L14 [K02874]
rplO (HLG78_01300): 50S ribosomal protein L15 [K02876]
rplP (HLG78_01355): 50S ribosomal protein L16 [K02878]
HLG78_01800: hypothetical protein [K02879]
HLG78_01310: 50S ribosomal protein L18 [K02881]
HLG78_03640: 50S ribosomal protein L19 [K02884]
rplT (HLG78_01850): 50S ribosomal protein L20 [K02887]
rplU (HLG78_01835): 50S ribosomal protein L21 [K02888]
rplV (HLG78_01365): 50S ribosomal protein L22 [K02890]
rplW (HLG78_01380): 50S ribosomal protein L23 [K02892]
rplX (HLG78_01335): 50S ribosomal protein L24 [K02895]
HLG78_03635: 50S ribosomal protein L25 [K02897]
rpmA (HLG78_01500): 50S ribosomal protein L27 [K02899]
HLG78_03630: 50S ribosomal protein L28 [K02902]
rpmC (HLG78_01350): 50S ribosomal protein L29 [K02904]
rpmE (HLG78_03720): 50S ribosomal protein L31 [K02909]
rpmF (HLG78_01495): 50S ribosomal protein L32 [K02911]
rpmG (HLG78_03065): 50S ribosomal protein L33 [K02913]
rpmH (HLG78_00050): 50S ribosomal protein L34 [K02914]
HLG78_01855: 50S ribosomal protein L35 [K02916]
rpmJ (HLG78_01825): 50S ribosomal protein L36 [K02919]

This pathway is Ribosome - Candidatus Absconditicoccus praedator.
KEGG pathway aprd03010
Class: Genetic Information Processing > Translation
